Lipopolysaccharide biosynthesis in Roseibium album

Class: Bacterial outer membrane biogenesis. Proteins placed by automatic annotation (unreviewed entries).

Member: 3-deoxy-8-phosphooctulonate synthase (EC 2.5.1.55). Genes: kdsA (LA5096_05388, A0A0M7AW54)
  D-arabinose 5-phosphate + phosphoenolpyruvate + H2O = 3-deoxy-alpha-D-manno-2-octulosonate-8-phosphate + phosphate [RHEA:14053]
